Organism: Bradyrhizobium centrolobii. Proteins placed by automatic annotation (unreviewed entries).

Member: D-glycero-beta-D-manno-heptose-7-phosphate kinase (EC 2.7.1.167); D-glycero-beta-D-manno-heptose 1-phosphate adenylyltransferase (EC 2.7.7.70). Genes: hldE (AYJ54_29945, A0A176YAA4)
  D-glycero-beta-D-manno-heptose 7-phosphate + ATP = D-glycero-beta-D-manno-heptose 1,7-bisphosphate + ADP + H(+) [RHEA:27473]
  D-glycero-beta-D-manno-heptose 1-phosphate + ATP + H(+) = ADP-D-glycero-beta-D-manno-heptose + diphosphate [RHEA:27465]
Member: lipid IVA 3-deoxy-D-manno-octulosonic acid transferase (EC 2.4.99.12). Genes: AYJ54_22060 (A0A176YG24)
  lipid IVA (E. coli) + CMP-3-deoxy-beta-D-manno-octulosonate = alpha-Kdo-(2->6)-lipid IVA (E. coli) + CMP + H(+) [RHEA:28066]

Pathway: LPS core biosynthesis (bacterial outer membrane biogenesis) in Bradyrhizobium centrolobii.
